L-methionine biosynthesis via salvage pathway in Zymoseptoria brevis

Class: Amino-acid biosynthesis. Proteins placed by automatic annotation (unreviewed entries).

Sub-pathway: S-methyl-5-thio-alpha-D-ribose 1-phosphate from S-methyl-5'-thioadenosine (phosphorylase route)
Step 1 of 1: S-methyl-5'-thioadenosine phosphorylase (EC 2.4.2.28). Genes: TI39_contig459g00029 (A0A0F4GKJ5)
  S-methyl-5'-thioadenosine + phosphate = 5-(methylsulfanyl)-alpha-D-ribose 1-phosphate + adenine [RHEA:11852]

Sub-pathway: L-methionine from S-methyl-5-thio-alpha-D-ribose 1-phosphate
Step 1 of 6: S-methyl-5-thioribose-1-phosphate isomerase (EC 5.3.1.23). Genes: MRI1 (TI39_contig289g00026, A0A0F4GVN9)
  5-(methylsulfanyl)-alpha-D-ribose 1-phosphate = 5-(methylsulfanyl)-D-ribulose 1-phosphate [RHEA:19989]
Step 2 of 6: methylthioribulose 1-phosphate dehydratase (EC 4.2.1.109). Genes: MDE1 (TI39_contig5943g00003, A0A0F4G733)
  5-(methylsulfanyl)-D-ribulose 1-phosphate = 5-methylsulfanyl-2,3-dioxopentyl phosphate + H2O [RHEA:15549]
Step 5 of 6: acireductone dioxygenase (Ni(2+)-requiring) (EC 1.13.11.53); acireductone dioxygenase (Fe(2+)-requiring) (EC 1.13.11.54). Genes: ADI1 (TI39_contig355g00001, A0A0F4GPY4)
  1,2-dihydroxy-5-(methylsulfanyl)pent-1-en-3-one + O2 = 3-(methylsulfanyl)propanoate + CO + formate + 2 H(+) [RHEA:14161]
  1,2-dihydroxy-5-(methylsulfanyl)pent-1-en-3-one + O2 = 4-methylsulfanyl-2-oxobutanoate + formate + 2 H(+) [RHEA:24504]
